MapMan bin: Amino acid metabolism > degradation > aromatic amino acid > tyrosine
Species: Oryza sativa Kitaake
Database: MapMan bin assignment (PLAZA 5.0)
Identifier: 4.2.8.4
Parent bin: Amino acid metabolism > degradation > aromatic amino acid
Child terms with annotated genes: Amino acid metabolism > degradation > aromatic amino acid > tyrosine > tyrosine aminotransferase (TAT) (6); Amino acid metabolism > degradation > aromatic amino acid > tyrosine > homogentisate dioxygenase (1); Amino acid metabolism > degradation > aromatic amino acid > tyrosine > maleylacetoacetate isomerase (4); Amino acid metabolism > degradation > aromatic amino acid > tyrosine > fumarylacetoacetate hydrolase (FAH) (1)

Amino acid metabolism > degradation > aromatic amino acid > tyrosine > tyrosine aminotransferase (TAT) (6):
OsKitaake02g135000, OsKitaake02g135100, OsKitaake02g137800, OsKitaake06g146500, OsKitaake11g164400, OsKitaake11g214100

Amino acid metabolism > degradation > aromatic amino acid > tyrosine > homogentisate dioxygenase (1):
OsKitaake06g001500

Amino acid metabolism > degradation > aromatic amino acid > tyrosine > maleylacetoacetate isomerase (4):
- OsKitaake02g211700
- OsKitaake11g089000
- OsKitaake12g070100
- OsKitaake12g070200

Amino acid metabolism > degradation > aromatic amino acid > tyrosine > fumarylacetoacetate hydrolase (FAH) (1):
OsKitaake02g075900
